S-Adenosyl-L-Methionine Cycle (SMP0502986)

Organism: Proteus mirabilis ATCC 29906
Category: Metabolite Pathway / Metabolic
Propagated by homology from SMP0002092

Summary:
The S-adenosyl-L-methionine cycle starts with S-adenosyl-L-methionine reacting with (a demethylated methyl donor ) dimethylglycine resulting in the release of a hydrogen ion, a betain (a methylated methyl donor) and a S-adenosyl-L-homocysteine. The s-adenosyl-L-homocysteine reacts with a water molecule through a S-adenosylhomocysteine nucleosidase resulting in the release of a adenine and a ribosyl-L-homocysteine. This compound in turn reacts with a s-ribosylhomocysteine lyase resulting in the release of a l-homocysteine and a autoinducer 2. The L-homocysteine reacts with a N5-methyl-tetrahydropteroyl tri-L-glutamate through a methionine synthase resulting in the release of a tetrahydropteroyl tri-L-glutamate and a methione. The methionine in turn reacts with a water molecule and ATP molecule through a methionine adenosyltransferase resulting in the release of a diphosphate, a phosphate and a s-adenosyl-L-methionine.

Compounds and other labels in the diagram:
5-Methyltetrahydrofolic acid; Adenine; Adenosine triphosphate; autoinducer 2; Dimethylglycine; Homocysteine; Hydrogen Ion; L-Methionine; Phosphate; Pyrophosphate; S-Adenosylhomocysteine; S-Adenosylmethionine;  S-ribosyl-L-homocysteine; Tetrahydrofolic acid; Water